Malonyl-CoA biosynthesis in Tsuneonella aeria

Class: Lipid metabolism. Proteins placed by automatic annotation (unreviewed entries).

Sub-pathway: malonyl-CoA from acetyl-CoA
Step 1 of 1: biotin carboxylase (EC 6.3.4.14). Genes: accC (GRI40_05735, A0A6I4TBU3)
  N(6)-biotinyl-L-lysyl-[protein] + hydrogencarbonate + ATP = N(6)-carboxybiotinyl-L-lysyl-[protein] + ADP + phosphate + H(+) [RHEA:13501]
Step 1 of 1: acetyl-CoA carboxytransferase (EC 2.1.3.15). Genes: accD (GRI40_01410, A0A6I4T975), accA (GRI40_00505, A0A6I4TAC1)
  N(6)-carboxybiotinyl-L-lysyl-[protein] + acetyl-CoA = N(6)-biotinyl-L-lysyl-[protein] + malonyl-CoA [RHEA:54728]
